Organism: Olea europaea
Source: MapMan bin assignment (PLAZA 5.0)

Genes assigned to this bin (1):
- Oeu064389.1

MapMan bin: Cellular respiration > oxidative phosphorylation > ATP synthase complex > assembly > chaperone (ATP12)
Identifier: 2.4.6.3.3
Parent bin: Cellular respiration > oxidative phosphorylation > ATP synthase complex > assembly
